Tyrosine metabolism in Parasutterella excrementihominis YIT 11859
Subsystem of AGORA2 Parasutterella excrementihominis YIT 11859, a genome-scale metabolic model of Parasutterella excrementihominis YIT 11859, version 2.01. It holds 3 reactions and 5 genes.
Reactions are grouped by the subsystem they have in other AGORA2 strains.

1. 3, 4-Dihydroxyphenylethyleneglycol:NAD+ Oxidoreductase, EC 1.1.1.1
   3,4-Dihydroxymandelaldehyde + H+ + NADH <-> 3,4-Dihydroxyphenylethyleneglycol + NAD+  (cytoplasm)
   Genes: g.3277.peg.2377

2. PrephenateNADP+ oxidoreductase(decarboxylating), EC 1.3.1.13
   NADP+ + Prephenate -> 3-(4-hydroxyphenyl)pyruvate + CO2 + NADPH  (cytoplasm)
   Genes: g.3277.peg.1553

3. Tyrosine Transaminase, EC 2.6.1.1, 2.6.1.5, 2.6.1.57, 2.6.1.9
   2-Oxoglutarate + L-tyrosine <-> 3-(4-hydroxyphenyl)pyruvate + L-glutamate  (cytoplasm)
   Genes: 762966.3.1509_19.peg or 762966.3.1749_21.peg or 762966.3.454_19.peg